Pathway: Glycerophospholipid metabolism - Ruania alkalisoli
KEGG pathway halt00564
Organism: Ruania alkalisoli (Prokaryotes > Bacteria > Actinomycetota > Ruania)
Genes are placed on KEGG's reference pathway by orthology. The organism may not use every step.
Class: Metabolism > Lipid metabolism

## Reactions
* Phosphatidate => CDP-diacylglycerol. CTP + Phosphatidate <=> Diphosphate + CDP-diacylglycerol (R01799, EC 2.7.7.41). Catalysed by phosphatidate cytidylyltransferase: IM660_07530.
* 1,2-Diacyl-sn-glycerol => Phosphatidate. ATP + 1,2-Diacyl-sn-glycerol <=> ADP + Phosphatidate (R02240, EC 2.7.1.107). Catalysed by diacylglycerol kinase (ATP): IM660_02465, IM660_06585, IM660_09695.
* sn-Glycero-3-phosphocholine => sn-Glycerol 3-phosphate + Choline. sn-Glycero-3-phosphocholine + H2O <=> Choline + sn-Glycerol 3-phosphate (R01030, EC 3.1.4.46). Catalysed by glycerophosphoryl diester phosphodiesterase: IM660_02685, IM660_07215, IM660_09380, IM660_10755.
* sn-Glycerol 3-phosphate <=> Glycerone phosphate. sn-Glycerol 3-phosphate + NAD+ <=> Glycerone phosphate + NADH + H+ (R00842, EC 1.1.1.94). Catalysed by glycerol-3-phosphate dehydrogenase (NAD(P)+): IM660_00525.
* 1-Acyl-sn-glycerol 3-phosphate => Phosphatidate. Phosphatidate + CoA <=> 1-Acyl-sn-glycerol 3-phosphate + Acyl-CoA (R02241, EC 2.3.1.51). Catalysed by 1-acyl-sn-glycerol-3-phosphate acyltransferase: IM660_00965, IM660_09210.
* Glycerone phosphate => sn-Glycerol 1-phosphate. sn-Glycerol 1-phosphate + NAD+ <=> Glycerone phosphate + NADH + H+ (R05679, EC 1.1.1.261). Catalysed by glycerol-1-phosphate dehydrogenase [NAD(P)+]: IM660_02250.
* Glycerone phosphate => sn-Glycerol 1-phosphate. sn-Glycerol 1-phosphate + NADP+ <=> Glycerone phosphate + NADPH + H+ (R05680, EC 1.1.1.261). Catalysed by glycerol-1-phosphate dehydrogenase [NAD(P)+]: IM660_02250.
* sn-Glycerol 3-phosphate <=> Glycerone phosphate. sn-Glycerol 3-phosphate + NADP+ <=> Glycerone phosphate + NADPH + H+ (R00844, EC 1.1.1.94). Catalysed by glycerol-3-phosphate dehydrogenase (NAD(P)+): IM660_00525.
* sn-Glycerol 3-phosphate <=> Glycerone phosphate. sn-Glycerol 3-phosphate + FAD <=> Glycerone phosphate + FADH2 (R00848, EC 1.1.5.3). Catalysed by glycerol-3-phosphate dehydrogenase: IM660_18055, IM660_02225.
* sn-Glycero-3-phosphoethanolamine => Ethanolamine + sn-Glycerol 3-phosphate. sn-Glycero-3-phosphoethanolamine + H2O <=> Ethanolamine + sn-Glycerol 3-phosphate (R01470, EC 3.1.4.46). Catalysed by glycerophosphoryl diester phosphodiesterase: IM660_02685, IM660_07215, IM660_09380, IM660_10755.
* CDP-diacylglycerol => Phosphatidylglycerophosphate. CDP-diacylglycerol + sn-Glycerol 3-phosphate <=> CMP + Phosphatidylglycerophosphate (R01801, EC 2.7.8.5). Catalysed by CDP-diacylglycerol---glycerol-3-phosphate 3-phosphatidyltransferase: pgsA (IM660_07680).
* CDP-diacylglycerol + Phosphatidylglycerol => Cardiolipin. Phosphatidylglycerol + CDP-diacylglycerol <=> Cardiolipin + CMP (R02030, EC 2.7.8.41). Catalysed by cardiolipin synthase (CMP-forming): IM660_09480.
* Phosphatidylglycerol => Cardiolipin. 2 Phosphatidylglycerol <=> Cardiolipin + Glycerol (R07390, EC 2.7.8.-). Catalysed by cardiolipin synthase A/B: IM660_07175.

## Compounds on the reference map, across all species
Acyl-CoA; L-Serine; Acetaldehyde; sn-Glycerol 3-phosphate; Glycerone phosphate; Choline; Phosphatidylcholine; Ethanolamine; CDP-diacylglycerol; CDP-choline; Phosphatidylglycerol; Ethanolamine phosphate; Phosphatidylethanolamine; Phosphatidate; CDP-glycerol; CDP-ethanolamine; Choline phosphate; sn-Glycerol 1-phosphate; 1,2-Diacyl-sn-glycerol; sn-Glycero-3-phosphocholine; 1-Acyl-sn-glycerol 3-phosphate; 1-Phosphatidyl-D-myo-inositol; N-Methylethanolamine phosphate; sn-Glycero-3-phosphoethanolamine; Phosphatidyl-N-methylethanolamine; Acetylcholine; Phosphatidylserine; Acylglycerone phosphate; 1-Acylglycerophosphoinositol; L-Serine-phosphoethanolamine; Phosphatidylglycerophosphate; 2-Acyl-sn-glycerol 3-phosphate; 1-Acyl-sn-glycero-3-phosphocholine; 2-Acyl-sn-glycero-3-phosphocholine; Phosphatidyl-N-dimethylethanolamine; 1-Acyl-sn-glycero-3-phosphoethanolamine; 3-(O-Geranylgeranyl)-sn-glycerol 1-phosphate; 2,3-Bis-(O-geranylgeranyl)-sn-glycerol 1-phosphate; 2-Acyl-sn-glycero-3-phosphoethanolamine; 2-Acyl-sn-glycero-3-phosphoserine; Aminoacyl-phosphatidylglycerol; Cardiolipin; Triethanolamine; Diethanolamine; Phosphodimethylethanolamine; CDP-2,3-bis-(O-geranylgeranyl)-sn-glycerol; 1-Acyl-sn-glycero-3-phosphoserine; 1-Acyl-sn-glycero-3-phosphoglycerol; Monolysocardiolipin; Diacylglycerylhomoserine; Diacylglyceryl-N,N,N-trimethylhomoserine; 2,3-Bis-(O-geranylgeranyl)-sn-glycero-1-phospho-L-serine; 2,3-Bis-(O-phytanyl)-sn-glycerol 1-phosphate; Heptaprenylglyceryl phosphate; Heptaprenylglycerol; Diacetylheptaprenylglycerol

## Related pathways
* Glycolysis / Gluconeogenesis; Glycine, serine and threonine metabolism; Glycerolipid metabolism; Inositol phosphate metabolism; Pyruvate metabolism
